TWIK related potassium channel (TREK)

Organism: Gallus gallus
Source: Reactome R-GGA-1299503; GO: potassium ion transmembrane transport (GO:0071805)

Inferred computationally, by protein orthology, from the curated human pathway; names of forms and residue numbers follow that pathway's proteins.

Evidence (PubMed): 19840997

Parent pathway: Tandem pore domain potassium channels

Steps:

Step 1: Activation of TWIK-related K+ channel (TREK)
Inputs: K+ [cytosol]
Outputs: K+ [extracellular region]
Catalyst: TREK homodimers [plasma membrane], potassium channel activity
Where:
  TREK homodimers = complex of 2 TREK members
  TREK members = any of KCNK10, KCNK2
Evidence (PubMed): 20410120, 19536465, 20133877, 19840997

Participating genes (2): KCNK10, KCNK2